Mitochondrial pyruvate metabolism

Organism: Corchorus capsularis
Source: Plant Reactome R-CCP-1119351; GO: pyruvate catabolic process (GO:0042867)

Inferred computationally, by protein orthology, from the curated rice pathway; names of forms and residue numbers follow that pathway's proteins.

Parent pathway: Generation of precursor metabolites and energy

Steps:

Step 1: pyruvate + CoA-SH + NAD+ => acetyl-CoA + CO2 + NADH + H+
Equation: PYR + CoA-SH + NAD+ => Ac-CoA + CO2 + NADH + H+
Takes place in: mitochondrial matrix
Enzyme or catalyst: PDH complex, obsolete pyruvate dehydrogenase activity
Where:
  PYR = pyruvate
  CoA-SH = coenzyme A(4-)
  Ac-CoA = acetyl-CoA(4-)
  PDH complex = complex of 12 LPD E3:FAD complex, 20 PDH E1 heterotetramer, 20 PDH E2 trimer
  LPD E3:FAD complex = complex of FAD, LPDE3-1 (LOC_OS01G22520.1) (CCACVL1_28645)
  PDH E1 heterotetramer = complex of 2 Ghost homologue of PDHE1A, 2 Ghost homologue of PDHE1B, 2 FAD
  PDH E2 trimer = complex of 3 Ghost homologue of PDHE2
Leads on, in another pathway, to: oxaloacetate + acetyl-CoA + H2O => citrate + CoA-SH (in TCA cycle (plant))

Members (1): CCACVL1_28645